Organism: Charadrius vociferus. Proteins placed by automatic annotation (unreviewed entries).

Member: carnitine O-palmitoyltransferase (EC 2.3.1.21). Genes: N301_11149 (A0A0A0ASA3)
  (R)-carnitine + hexadecanoyl-CoA = O-hexadecanoyl-(R)-carnitine + CoA [RHEA:12661]
Member: carnitine O-palmitoyltransferase (EC 2.3.1.21); carnitine O-octanoyltransferase (EC 2.3.1.137). Genes: N301_03276 (A0A0A0AHL4)
  (R)-carnitine + hexadecanoyl-CoA = O-hexadecanoyl-(R)-carnitine + CoA [RHEA:12661]
  octanoyl-CoA + (R)-carnitine = O-octanoyl-(R)-carnitine + CoA [RHEA:17177]
  4,8-dimethylnonanoyl-CoA + (R)-carnitine = O-4,8-dimethylnonanoyl-(R)-carnitine + CoA [RHEA:44860]
  dodecanoyl-CoA + (R)-carnitine = O-dodecanoyl-R-carnitine + CoA [RHEA:40279]
  (5Z)-tetradecenoyl-CoA + (R)-carnitine = O-(5Z)-tetradecenoyl-(R)-carnitine + CoA [RHEA:44852]
  eicosanoyl-CoA + (R)-carnitine = O-eicosanoyl-(R)-carnitine + CoA [RHEA:44844]
  (9Z)-tetradecenoyl-CoA + (R)-carnitine = O-(9Z)-tetradecenoyl-(R)-carnitine + CoA [RHEA:44848]
  tetradecanoyl-CoA + (R)-carnitine = O-tetradecanoyl-(R)-carnitine + CoA [RHEA:44832]
  (R)-carnitine + (9Z)-octadecenoyl-CoA = O-(9Z)-octadecenoyl-(R)-carnitine + CoA [RHEA:44856]
  decanoyl-CoA + (R)-carnitine = O-decanoyl-(R)-carnitine + CoA [RHEA:44828]
  (R)-carnitine + octadecanoyl-CoA = O-octadecanoyl-(R)-carnitine + CoA [RHEA:44840]
Member: carnitine O-octanoyltransferase (EC 2.3.1.137). Genes: N301_07294 (A0A0A0ASC0)
  octanoyl-CoA + (R)-carnitine = O-octanoyl-(R)-carnitine + CoA [RHEA:17177]
  4,8-dimethylnonanoyl-CoA + (R)-carnitine = O-4,8-dimethylnonanoyl-(R)-carnitine + CoA [RHEA:44860]
Member. Genes: N301_13950 (A0A0A0AVJ8)
  (3S)-hydroxyhexadecanoyl-CoA + NAD(+) = 3-oxohexadecanoyl-CoA + NADH + H(+) [RHEA:31159]
  (3S)-hydroxydecanoyl-CoA + NAD(+) = 3-oxodecanoyl-CoA + NADH + H(+) [RHEA:31187]
  (3S)-hydroxyhexadecanoyl-CoA = (2E)-hexadecenoyl-CoA + H2O [RHEA:31163]

Pathway: fatty acid beta-oxidation (lipid metabolism) in Charadrius vociferus.
